# ABC transporters - Chlorella variabilis
KEGG pathway cvr02010
Organism: Chlorella variabilis (Eukaryotes > Plants > Green algae > Trebouxiophyceae)
The steps and any description are KEGG's general ones. This genome's genes are matched to them by orthology.
Class: Environmental Information Processing > Membrane transport

The ATP-binding cassette (ABC) transporters form one of the largest known protein families, and are widespread in bacteria, archaea, and eukaryotes. They couple ATP hydrolysis to active transport of a wide variety of substrates such as ions, sugars, lipids, sterols, peptides, proteins, and drugs. The structure of a prokaryotic ABC transporter usually consists of three components; typically two integral membrane proteins each having six transmembrane segments, two peripheral proteins that bind and hydrolyze ATP, and a periplasmic (or lipoprotein) substrate-binding protein. Many of the genes for the three components form operons as in fact observed in many bacterial and archaeal genomes. On the other hand, in a typical eukaryotic ABC transporter, the membrane spanning protein and the ATP-binding protein are fused, forming a multi-domain protein with the membrane-spanning domain (MSD) and the nucleotide-binding domain (NBD).

## Interactions and regulation (reference wiring, genes placed by orthology)
Key: -> activation, -| inhibition, => induced expression, =| repressed expression, --- binding, -+- dissociation, ..> indirect effect, -/- lost interaction, ... state change.
Sulfate/Thiosulfate is linked to the complex of CHLNCDRAFT_143202 [cysA] + CHLNCDRAFT_35424 [cysW] + cysT (relation type not given)

## Genes
CHLNCDRAFT_10401: hypothetical protein [K23163]
cysT (ChvaP_p020): sulfate transport protein [K02046]
CHLNCDRAFT_35424: hypothetical protein [K02047]
CHLNCDRAFT_143202: hypothetical protein [K02045; EC 7.3.2.3]
CHLNCDRAFT_135339: hypothetical protein [K05643]
CHLNCDRAFT_36050: hypothetical protein [K05656]
CHLNCDRAFT_31851: hypothetical protein [K05657]
CHLNCDRAFT_34209: hypothetical protein [K05658; EC 7.6.2.2]
CHLNCDRAFT_51094: hypothetical protein [K05658; EC 7.6.2.2]
CHLNCDRAFT_25066: hypothetical protein [K05661]
CHLNCDRAFT_58798: hypothetical protein [K05661]
CHLNCDRAFT_58805: hypothetical protein [K05662]
CHLNCDRAFT_138549: hypothetical protein [K05665; EC 7.6.2.3]
CHLNCDRAFT_143584: hypothetical protein [K05665; EC 7.6.2.3]
CHLNCDRAFT_52158: hypothetical protein [K05674]
CHLNCDRAFT_134819: hypothetical protein [K05681]
CHLNCDRAFT_136987: hypothetical protein [K05681]
CHLNCDRAFT_140061: hypothetical protein [K05681]
CHLNCDRAFT_142571: hypothetical protein [K05681]
CHLNCDRAFT_32365: hypothetical protein [K05681]
CHLNCDRAFT_34091: hypothetical protein [K05681]
CHLNCDRAFT_56833: hypothetical protein [K05681]
CHLNCDRAFT_137957: hypothetical protein [K08711]
CHLNCDRAFT_20690: hypothetical protein [K08711]
CHLNCDRAFT_36538: hypothetical protein [K08711]
CHLNCDRAFT_138483: hypothetical protein
CHLNCDRAFT_58775: hypothetical protein
